Organism: Nyctibius bracteatus. Proteins placed by automatic annotation (unreviewed entries).

Sub-pathway: pyridoxal 5'-phosphate from pyridoxal
Step 1 of 1: pyridoxal kinase (EC 2.7.1.35). Genes: Pdxk (NYCBRA_R10104, A0A7K8T6R6)
  pyridoxal + ATP = pyridoxal 5'-phosphate + ADP + H(+) [RHEA:10224]
  pyridoxine + ATP = pyridoxine 5'-phosphate + ADP + H(+) [RHEA:25108]
  pyridoxamine + ATP = pyridoxamine 5'-phosphate + ADP + H(+) [RHEA:25104]

Not placed at a step:
Other members. Genes: Pnpo (NYCBRA_R13194, A0A7K8TIN7)

Pathway: pyridoxal 5'-phosphate salvage (cofactor metabolism) in Nyctibius bracteatus.
